Lipids in Streptomyces scabiei 87 22
Subsystem of EMBL GEMs Streptomyces scabiei 87 22, a genome-scale metabolic model of Streptomyces scabiei 87 22. It holds 6 reactions and 7 genes.
The model file names no subsystems; reactions are grouped by the subsystem or pathway that their identifiers have in BiGG, VMH, KEGG or MetaCyc, so a group may be only a fragment of its pathway.

- Acetyl-CoA + Decanoyl CoA <=> 3-Oxododecanoyl-CoA + CoA in the cytosol. Acetyl CoA C acyltransferase  decanoyl CoA (EC 2.3.1.16), encoded by WP_041669653.1.
- Acetyl-CoA + Dodecanoyl CoA n C120CoA <=> 3-Oxotetradecanoyl-CoA + CoA in the cytosol. Acetyl CoA C acyltransferase  dodecanoyl CoA, encoded by WP_041669653.1.
- O2 + 2 2-Methylbutanoyl-CoA => 2 H2O + 2 Trans-2-Methylbut-2-enoyl-CoA in the cytosol. Acyl CoA dehydrogenase  2 methylbutnoyl CoA (EC 1.3.99.2), encoded by ACSCB3_RS07645 or WP_041669731.1.
- NAD+ + Decanoyl CoA <=> Trans-Dec-2-enoyl-CoA + H+ + NADH in the cytosol. Acyl CoA dehydrogenase  decanoyl CoA (EC 1.1.1, 1.3.99.3), encoded by ACSCB3_RS18195 or WP_013004800.1.
- NAD+ + Dodecanoyl CoA n C120CoA <=> H+ + NADH + Trans Dodec 2 enoyl CoA in the cytosol. Acyl CoA dehydrogenase  dodecanoyl CoA, encoded by ACSCB3_RS18195 or WP_013004800.1.
- Acetyl-CoA + 17 H+ + 6 Malonyl-CoA + 12 NADPH => 6 CO2 + 7 CoA + 5 H2O + 12 NADP+ + Tetradecanoate (n-C14:0) in the cytosol. B-ketoacyl synthetase (n-C14:0) (EC 2.3.1.41), encoded by ACSCB3_RS36535 and ACSCB3_RS14405.